Molybdopterin biosynthesis in Filimonas lacunae

Class: Cofactor biosynthesis. Proteins placed by automatic annotation (unreviewed entries).

Member: molybdopterin adenylyltransferase (EC 2.7.7.75). Genes: SAMN05421788_107214 (A0A173MGE2), SAMN05421788_102330 (A0A173MHR5)
  molybdopterin + ATP + H(+) = adenylyl-molybdopterin + diphosphate [RHEA:31331]
Member: molybdopterin molybdotransferase (EC 2.10.1.1). Genes: SAMN05421788_107213 (A0A173MGD3), SAMN05421788_102335 (A0A173MHD7)
  adenylyl-molybdopterin + molybdate = Mo-molybdopterin + AMP + H(+) [RHEA:35047]
Member: GTP 3',8-cyclase (EC 4.1.99.22). Genes: SAMN05421788_102336 (A0A173MHE3), SAMN05421788_107212 (A0A1N7QY22)
  GTP + AH2 + S-adenosyl-L-methionine = (8S)-3',8-cyclo-7,8-dihydroguanosine 5'-triphosphate + 5'-deoxyadenosine + L-methionine + A + H(+) [RHEA:49576]
